Sec pathway in Listeria monocytogenes EGD-e

Genome GCF_000196035.1 (Bacilli); 7 of 9 orthologous groups present.

- SecA, Preprotein translocase subunit SecA (COG0653): lmo0583 (NP_464111.1, 776 aa), lmo2510 (NP_466033.1, 837 aa)
- SecE, Preprotein translocase subunit SecE (COG0690): lmo0245 (NP_463776.1, 59 aa)
- SecG, Protein translocase subunit SecG (COG1314): lmo2451 (NP_465974.1, 77 aa)
- SecY, Preprotein translocase subunit SecY (COG0201): lmo2612 (NP_466135.1, 431 aa)
- Srp, Signal recognition particle GTPase Srp/Ffh (COG0541): lmo1801 (NP_465326.1, 450 aa)
- FtsY, Signal recognition particle GTPase FtsY (COG0552): lmo1803 (NP_465328.1, 328 aa)
- YidC, Membrane protein insertase Oxa1/YidC/SpoIIIJ (COG0706): lmo1379 (NP_464904.1, 275 aa), lmo2854 (NP_466376.1, 287 aa)
Not found in this genome: SecB (COG1952), Oxa1 (COG1422)
